L-threonine biosynthesis in Ulvibacter antarcticus

Class: Amino-acid biosynthesis. Proteins placed by automatic annotation (unreviewed entries).

Sub-pathway: L-threonine from L-aspartate
Step 1 of 5: aspartate kinase (EC 2.7.2.4). Genes: BXY75_0610 (A0A3L9YZQ5)
  L-aspartate + ATP = 4-phospho-L-aspartate + ADP [RHEA:23776]
Step 1 of 5: aspartate kinase (EC 2.7.2.4); homoserine dehydrogenase (EC 1.1.1.3). Genes: BXY75_1079 (A0A3L9YYR8)
  L-aspartate + ATP = 4-phospho-L-aspartate + ADP [RHEA:23776]
  L-homoserine + NAD(+) = L-aspartate 4-semialdehyde + NADH + H(+) [RHEA:15757]
  L-homoserine + NADP(+) = L-aspartate 4-semialdehyde + NADPH + H(+) [RHEA:15761]
Step 2 of 5: aspartate-semialdehyde dehydrogenase (EC 1.2.1.11). Genes: asd (BXY75_0482, A0A3L9Z0M8)
  L-aspartate 4-semialdehyde + phosphate + NADP(+) = 4-phospho-L-aspartate + NADPH + H(+) [RHEA:24284]
Step 3 of 5: homoserine dehydrogenase (EC 1.1.1.3). Genes: BXY75_3104 (A0A3L9YCJ7)
  L-homoserine + NAD(+) = L-aspartate 4-semialdehyde + NADH + H(+) [RHEA:15757]
  L-homoserine + NADP(+) = L-aspartate 4-semialdehyde + NADPH + H(+) [RHEA:15761]
Step 4 of 5: homoserine kinase (EC 2.7.1.39). Genes: thrB (BXY75_1078, A0A3L9Z1I3)
  L-homoserine + ATP = O-phospho-L-homoserine + ADP + H(+) [RHEA:13985]
Step 5 of 5: threonine synthase (EC 4.2.3.1). Genes: BXY75_1077 (A0A3L9YWL8)
  O-phospho-L-homoserine + H2O = L-threonine + phosphate [RHEA:10840]
